# Cell cycle organisation > organelle division > plastid division > plastid-nucleoid partitioning factor (YLMG1)

Organism: Lolium perenne
Source: MapMan bin assignment (PLAZA 5.0)

Genes assigned to this bin (1):
- V3.Lp_chr2_0G10884

Identifier: 13.6.1.6
Parent bin: Cell cycle organisation > organelle division > plastid division
